Organism: Zea mays CML103
Source: MaizeGDB_E2P2_CML103 E2P2 pathway table (computationally predicted pathway/genome database)
The source copy stores no step order; order and directions below are inferred from shared metabolites.

Reactions in order:
1. geranylgeranyl diphosphate => (-)-ent-copalyl diphosphate (EC 5.5.1.13)
   enzyme: ent-copalyl diphosphate synthase, encoded by Zm00021ab021040, Zm00021ab048530, Zm00021ab168910, Zm00021ab168960, Zm00021ab423510
2. (-)-ent-copalyl diphosphate => diphosphate + ent-kaurene (EC 4.2.3.19)
   enzyme: ent-kaurene synthase, encoded by Zm00021ab071200, Zm00021ab178180, Zm00021ab423550
3. ent-kaurene + H+ + NADPH + dioxygen => kauralexin A1 + H2O + NADP+ (EC 1.14.13.-)
   no enzyme is linked to this step in the database
4. kauralexin A1 + dioxygen => kauralexin A3 + H2O (EC 1.13.12.-)
   no enzyme is linked to this step in the database
5. kauralexin A3 + NADPH + dioxygen => NADP+ + H2O + kauralexin A2 (EC 1.14.13.-)
   no enzyme is linked to this step in the database
6. (-)-ent-copalyl diphosphate => diphosphate + ent-isokaurene (EC 4.2.3.103)
   no enzyme is linked to this step in the database
   follows step 1
7. ent-isokaurene + H+ + NADPH + dioxygen => kauralexin B1 + H2O + NADP+ (EC 1.14.13.-)
   no enzyme is linked to this step in the database
8. kauralexin B1 + dioxygen => kauralexin B3 + H2O (EC 1.13.12.-)
   no enzyme is linked to this step in the database
9. kauralexin B3 + NADPH + dioxygen => NADP+ + H2O + kauralexin B2 (EC 1.14.13.-)
   no enzyme is linked to this step in the database

Genes (8): Zm00021ab021040, Zm00021ab048530, Zm00021ab168910, Zm00021ab168960, Zm00021ab423510, Zm00021ab071200, Zm00021ab178180, Zm00021ab423550

Pathway name: kauralexin biosynthesis

Identifier: PWY-6887
Pathway class: Diterpenoid Biosynthesis; Terpenoid Phytoalexin Biosynthesis
Sub-pathways: ent-kaurene biosynthesis I
Expected taxonomic range: Embryophyta
Expected taxonomic range: Embryophyta
References: PMID 16660976, 21402917, 17141283

Summary (from the reference record of this pathway):
General Background Kauralexins are a class of ent-kaurene-related diterpenoid defense compounds found in maize. They are produced in response to a variety of biotic threats, including the larvae of the European corn borer Ostrinia nubilalis and fungi such as Rhizopus microsporus and Fusarium graminearum. Jasmonic acid and ethylene can also work synergistically to promote kauralexin production. Kauralexins can also be detected in the scutella of 19 diverse maize inbred lines suggesting that these compounds are broadly or universally expressed among all maize varieties [PMID 21402917]. Importantly, at low concentrations, kauralexin A3 and kauralexin B3 reduce the growth of R. microsporus and C.graminicola. In addition, in choice and nonchoice assays Ostrinia nubilalis consume less tissue treated with these compounds than untreated control tissue, indicating that kauralexins also have anti-feedant properties [PMID 21402917]. About This Pathway Although many of the compounds in this pathway have been identified experimentally, notably kauralexin A1, A2, A3, and B1, B2, and B3 [PMID 21402917] the overall pathway scheme is proposed largely based on the sequence of enzymatic activities observed in other terpenoid biosynthetic routes, such as juvenile hormone III biosynthesis I. Several lines of evidence suggest that kauralexin production depends on the activity of An2, including the increased level of An2 transcripts that accumulate prior to kauralexin accumulation [PMID 21402917]. Tranformation of ent-CPP to ent-kaurene and ent-isokaurene likely requires the activity two different synthases. In rice, these labdane-related diterpene cyclases show show quite stringent specificity. For example, OsKS1 (kaurane synthase 1) produces ent-kaurene whereas OsKSL5/6 (kaurane-synthase-like 5/6) appears to primarily catalyze the formation of ent-isokaurene [PMID 17141283]. Maize may have similarly stereospecific kaurene synthases. The remainder of the reactions in the pathway are likely catalyzed by one or more cytochrome p450 enzymes and the predicted NADPH cofactors and oxygen inputs have been included on that basis. It is likely that these p450 enzymes would catalyze the formation of an alcohol and then its conversion to an aldehyde and finally a carboxylic acid to give rise to kauralexin A1 and kauralexin B1. The same series of reactions would likely be repeated on a different carbon atom to produce first two alcohols (not shown) followed by aldehydes kauralexin A3 and kauralexin B3 and finally the dicarboxylates kauralexin A2 and kauralexin B2. This series of reactions has been observed for several other p450 enzymes that act in plant secondary metabolism, such as those that participate in costunolide biosynthesis and gibberellin metabolism [PMID 12127586, 20351109, 11722763]. Identification of all of the unknown enzymes and the intermediate compounds that participate in kauralexin biosynthesis will lead to a better understanding of this overall pathway and its role in maize defense against fungi, herbivory, and other biotic threats.
